Organism: Erigeron canadensis
Source: MapMan bin assignment (PLAZA 5.0)

Genes assigned to this bin (1):
- ECA234G3223

MapMan bin: Nutrient uptake > nitrogen assimilation > ammonium assimilation > glutamine synthetase activities > plastidial glutamine synthetase (GLN2)
Identifier: 25.1.4.1.2
Parent bin: Nutrient uptake > nitrogen assimilation > ammonium assimilation > glutamine synthetase activities
